# Thiamine metabolism - Xanthomonas hydrangeae
KEGG pathway xhd00730
Organism: Xanthomonas hydrangeae (Prokaryotes > Bacteria > other Gammaproteobacteria > Xanthomonas)
The steps and any description are KEGG's general ones. This genome's genes are matched to them by orthology.
Class: Metabolism > Metabolism of cofactors and vitamins

## Thiamine biosynthesis, prokaryotes, AIR (+ DXP/tyrosine) => TMP/TPP (module M00127, partly present)
1. Sulfur-carrier protein => Adenylyl-[sulfur-carrier protein]. Reaction R07459. No gene is listed for this step.
2. Adenylyl-[sulfur-carrier protein] => Thiocarboxy-[sulfur-carrier protein]. Reaction R07461. No gene is listed for this step.
3. New starting compound: L-Tyrosine => Iminoglycine. Reaction R10246. No gene is listed for this step.
4. 1-Deoxy-D-xylulose 5-phosphate + Iminoglycine + Thiocarboxy-[sulfur-carrier protein] => 2-[(2R,5Z)-2-Carboxy-4-methylthiazol-5(2H)-ylidene]ethyl phosphate. 1-Deoxy-D-xylulose 5-phosphate + Iminoglycine + Thiocarboxy-[sulfur-carrier protein] <=> 2-[(2R,5Z)-2-Carboxy-4-methylthiazol-5(2H)-ylidene]ethyl phosphate + Sulfur-carrier protein + 2 H2O (R10247, EC 2.8.1.10). Catalysed by thiazole synthase: thiG (LMG31886_10780).
5. 2-[(2R,5Z)-2-Carboxy-4-methylthiazol-5(2H)-ylidene]ethyl phosphate => 2-(2-Carboxy-4-methylthiazol-5-yl)ethyl phosphate. Reaction R09977. No gene is listed for this step.
6. New starting compound: Aminoimidazole ribotide => 4-Amino-2-methyl-5-(phosphooxymethyl)pyrimidine. Aminoimidazole ribotide + S-Adenosyl-L-methionine <=> 4-Amino-2-methyl-5-(phosphooxymethyl)pyrimidine + 5'-Deoxyadenosine + L-Methionine + Formate + CO (R03472, EC 4.1.99.17). Catalysed by phosphomethylpyrimidine synthase: thiC (LMG31886_09270).
7. 4-Amino-2-methyl-5-(phosphooxymethyl)pyrimidine => 4-Amino-5-hydroxymethyl-2-methylpyrimidine diphosphate. ATP + 4-Amino-2-methyl-5-(phosphooxymethyl)pyrimidine <=> ADP + 4-Amino-5-hydroxymethyl-2-methylpyrimidine diphosphate (R04509, EC 2.7.4.7). Catalysed by hydroxymethylpyrimidine/phosphomethylpyrimidine kinase: thiD (LMG31886_25560).
8. 4-Amino-5-hydroxymethyl-2-methylpyrimidine diphosphate + 2-(2-Carboxy-4-methylthiazol-5-yl)ethyl phosphate => Thiamin monophosphate. 4-Amino-5-hydroxymethyl-2-methylpyrimidine diphosphate + 2-(2-Carboxy-4-methylthiazol-5-yl)ethyl phosphate <=> Thiamin monophosphate + Diphosphate + CO2 (R10712, EC 2.5.1.3). Catalysed by thiamine-phosphate pyrophosphorylase: thiE_1 (LMG31886_09630).
9. Thiamin monophosphate => Thiamin diphosphate. ATP + Thiamin monophosphate <=> ADP + Thiamin diphosphate (R00617, EC 2.7.4.16). Catalysed by thiamine-monophosphate kinase: thiL (LMG31886_35780).

## Thiamine salvage pathway, HMP/HET => TMP (module M00899, partly present)
1. 5-(2-Hydroxyethyl)-4-methylthiazole => 4-Methyl-5-(2-phosphooxyethyl)thiazole. Reaction R04448. No gene is listed for this step.
2. New starting compound: 4-Amino-5-hydroxymethyl-2-methylpyrimidine => 4-Amino-2-methyl-5-(phosphooxymethyl)pyrimidine. ATP + 4-Amino-5-hydroxymethyl-2-methylpyrimidine <=> ADP + 4-Amino-2-methyl-5-(phosphooxymethyl)pyrimidine (R03471, EC 2.7.1.49). Catalysed by hydroxymethylpyrimidine/phosphomethylpyrimidine kinase: thiD.
3. 4-Amino-2-methyl-5-(phosphooxymethyl)pyrimidine => 4-Amino-5-hydroxymethyl-2-methylpyrimidine diphosphate. Reaction R04509 (thiD), as in step 7 of module M00127.
4. 4-Amino-5-hydroxymethyl-2-methylpyrimidine diphosphate + 4-Methyl-5-(2-phosphooxyethyl)thiazole => Thiamin monophosphate. 4-Amino-5-hydroxymethyl-2-methylpyrimidine diphosphate + 4-Methyl-5-(2-phosphooxyethyl)thiazole <=> Diphosphate + Thiamin monophosphate (R03223, EC 2.5.1.3). Catalysed by thiamine-phosphate pyrophosphorylase: thiE_1.

## Further reactions
Thiamin monophosphate => Thiamine. Thiamin monophosphate + H2O <=> Thiamine + Orthophosphate (R02135, EC 3.1.3.1, 3.1.3.100). Catalysed by alkaline phosphatase: LMG31886_15780; ribosome biogenesis GTPase / thiamine phosphate phosphatase: rsgA (LMG31886_08790).
Thiamin diphosphate => Thiamin monophosphate. Thiamin diphosphate + H2O <=> Thiamin monophosphate + Orthophosphate (R00615, EC 3.6.1.-). Catalysed by ribosome biogenesis GTPase / thiamine phosphate phosphatase: rsgA.
Thiamin diphosphate => Thiamin triphosphate. Thiamin diphosphate + ADP <=> Thiamin triphosphate + AMP (R11319, EC 2.7.4.3). Catalysed by adenylate kinase: adk (LMG31886_09380).
D-Glyceraldehyde 3-phosphate + Pyruvate => 1-Deoxy-D-xylulose 5-phosphate. Pyruvate + D-Glyceraldehyde 3-phosphate <=> 1-Deoxy-D-xylulose 5-phosphate + CO2 (R05636, EC 2.2.1.7). Catalysed by 1-deoxy-D-xylulose-5-phosphate synthase: dxs (LMG31886_17230).
